Pathway: Vancomycin resistance - Gleimia europaea
KEGG pathway geu01502
Organism: Gleimia europaea (Prokaryotes > Bacteria > Actinomycetota > Gleimia)
Derived from the reference map by orthology, which does not show that the pathway is active here.
Class: Human Diseases > Drug resistance: antimicrobial

Vancomycin (VCM) is a glycopeptide antibiotic agent that inhibits the synthesis of peptidolgycan in the production of bacterial cell walls. It is active in most Gram-positive bacteria and acts by binding to the D-Ala-D-Ala C-terminus of pentapeptide, thus blocking the addition of subunits to the peptidoglycan backbone. The resistance to VCM was first described among enterococci in the late 1980s in Europe. Subsequently, vancomycin-resistant enteococci (VRE) have been observed in many countries. The genes encoding resistance are carried on plasmids that can tranfer themselves from cell to cell and on tranponsons that can jump from plamids to the chromosome. Up to now, at least six resistance operon types are characterized, namely VanA, VanB, VanC, VanD, VanE and VanG. The VanA and VanB operons are detected on plasmids or in the chromosome, whereas the rest are found in the chromosome. In addition, Streptomyces, which is non-pathogenic, non-glycopeptide-producing actinomycete, also shows high-level resistance to VCM. In Streptomyces, novel genes (vanK and vanJ) are characterized with no counterparts found in the resistance clusters of pathogenic bacteria. The expression of vancomycin resistance pathway is induced by the VanS-VanR two component system, and D-Ala-D-Lac or D-Ala-D-Ser dipsipeptides are formed in place of D-Ala-D-Ala dipeptide. Thus, VCM cannot bind to pentadepsipeptide[D-Lac] or pentadepsipeptide[D-Ser]. The D-Ala-D-Lac variation shows high levels of resistance to VCM, especially in VanA type, wheras the D-Ala-D-Ser variation shows low levels of resistance. The modified pepidoglycan can interact with cross-linking enzymes (PBPs), thus cell wall is successfully formed.

## Genes
- CJ185_002720: D-alanine--D-alanine ligase family protein [K01921; EC 6.3.2.4]
- CJ185_009475: D-alanine--D-alanine ligase [K01921; EC 6.3.2.4]
- alr (CJ185_007385): alanine racemase [K01775; EC 5.1.1.1]
- murF (CJ185_003570): UDP-N-acetylmuramoyl-tripeptide--D-alanyl-D-alanine ligase [K01929; EC 6.3.2.10]
- mraY (CJ185_003575): phospho-N-acetylmuramoyl-pentapeptide-transferase [K01000; EC 2.7.8.13]
- murG (CJ185_003590): undecaprenyldiphospho-muramoylpentapeptide beta-N-acetylglucosaminyltransferase [K02563; EC 2.4.1.227]
